# LOC103840485 targets

Organism: Brassica rapa
Source: PlantRegMap

Genes with the motif in their promoter (1050):
LOC103827579, LOC103827614, LOC103827632, LOC103827650, LOC103827669, LOC103827708, LOC103827739, LOC103827748, LOC103827811, LOC103827843, LOC103827855, LOC103827871, LOC103827902, LOC103827933, LOC103828068, LOC103828073, LOC103828195, LOC103828199, LOC103828233, LOC103828278, LOC103828397, LOC103828413, LOC103828425, LOC103828447, LOC103828571,
LOC103828606, LOC103828754, LOC103828776, LOC103828960, LOC103829000, LOC103829017, LOC103829175, LOC103829231, LOC103829384, LOC103829398, LOC103829429, LOC103829437, LOC103829554, LOC103829555, LOC103829572, LOC103829635, LOC103829658, LOC103829670, LOC103829704, LOC103829714, LOC103829728, LOC103829894, LOC103829897, LOC103829946, LOC103829947,
LOC103829958, LOC103829998, LOC103830012, LOC103830095, LOC103830113, LOC103830114, LOC103830177, LOC103830323, LOC103830352, LOC103830417, LOC103830461, LOC103830473, LOC103830477, LOC103830483, LOC103830501, LOC103830639, LOC103830672, LOC103830739, LOC103830805, LOC103830806, LOC103830823, LOC103830851, LOC103830853, LOC103830881, LOC103830926,
LOC103830994, LOC103831019, LOC103831094, LOC103831136, LOC103831155, LOC103831177, LOC103831178, LOC103831235, LOC103831306, LOC103831323, LOC103831353, LOC103831356, LOC103831369, LOC103831421, LOC103831511, LOC103831536, LOC103831572, LOC103831646, LOC103831705, LOC103831777, LOC103831800, LOC103831934, LOC103831959, LOC103832129, LOC103832137,
LOC103832225, LOC103832267, LOC103832281, LOC103832303, LOC103832320, LOC103832325, LOC103832433, LOC103832468, LOC103832482, LOC103832491, LOC103832671, LOC103832708, LOC103832748, LOC103832921, LOC103832923, LOC103832954, LOC103833020, LOC103833035, LOC103833037, LOC103833108, LOC103833157, LOC103833174, LOC103833353, LOC103833398, LOC103833590,
LOC103833640, LOC103833659, LOC103833803, LOC103833822, LOC103833936, LOC103833990, LOC103833998, LOC103834000, LOC103834265, LOC103834274, LOC103834332, LOC103834355, LOC103834368, LOC103834399, LOC103834460, LOC103834465, LOC103834488, LOC103834608, LOC103834734, LOC103834799, LOC103834850, LOC103834886, LOC103834935, LOC103834975, LOC103835095,
LOC103835160, LOC103835189, LOC103835232, LOC103835265, LOC103835453, LOC103835456, LOC103835517, LOC103835556, LOC103835595, LOC103835720, LOC103835761, LOC103835788, LOC103835866, LOC103835952, LOC103836051, LOC103836089, LOC103836309, LOC103836324, LOC103836332, LOC103836375, LOC103836447, LOC103836467, LOC103836469, LOC103836516, LOC103836568,
LOC103836652, LOC103836709, LOC103836805, LOC103836875, LOC103836879, LOC103836896, LOC103836913, LOC103837042, LOC103837053, LOC103837064, LOC103837068, LOC103837085, LOC103837104, LOC103837126, LOC103837169, LOC103837172, LOC103837186, LOC103837225, LOC103837289, LOC103837296, LOC103837303, LOC103837304, LOC103837313, LOC103837335, LOC103837342,
LOC103837470, LOC103837585, LOC103837618, LOC103837636, LOC103837655, LOC103837722, LOC103837724, LOC103837741, LOC103837746, LOC103837756, LOC103837834, LOC103837867, LOC103837870, LOC103837929, LOC103837930, LOC103837933, LOC103837985, LOC103838049, LOC103838064, LOC103838100, LOC103838117, LOC103838150, LOC103838176, LOC103838177, LOC103838309,
LOC103838332, LOC103838364, LOC103838397, LOC103838414, LOC103838432, LOC103838488, LOC103838505, LOC103838524, LOC103838525, LOC103838526, LOC103838656, LOC103838694, LOC103838700, LOC103838710, LOC103838711, LOC103838772, LOC103838799, LOC103838809, LOC103839001, LOC103839056, LOC103839057, LOC103839077, LOC103839268, LOC103839324, LOC103839338,
LOC103839361, LOC103839403, LOC103839439, LOC103839558, LOC103839569, LOC103839679, LOC103839750, LOC103839848, LOC103839902, LOC103839918, LOC103839928, LOC103839964, LOC103840046, LOC103840055, LOC103840131, LOC103840135, LOC103840207, LOC103840281, LOC103840294, LOC103840330, LOC103840376, LOC103840389, LOC103840572, LOC103840606, LOC103840652,
LOC103840710, LOC103840721, LOC103840746, LOC103840774, LOC103840776, LOC103840857, LOC103840887, LOC103840935, LOC103841023, LOC103841051, LOC103841201, LOC103841248, LOC103841260, LOC103841279, LOC103841349, LOC103841528, LOC103841558, LOC103841575, LOC103841589, LOC103841591, LOC103841644, LOC103842060, LOC103842105, LOC103842119, LOC103842121,
LOC103842154, LOC103842157, LOC103842192, LOC103842206, LOC103842299, LOC103842343, LOC103842365, LOC103842371, LOC103842435, LOC103842448, LOC103842463, LOC103842537, LOC103842561, LOC103842592, LOC103842661, LOC103842696, LOC103842857, LOC103842876, LOC103842904, LOC103842924, LOC103843081, LOC103843178, LOC103843264, LOC103843305, LOC103843389,
LOC103843410, LOC103843459, LOC103843545, LOC103843557, LOC103843558, LOC103843586, LOC103843600, LOC103843601, LOC103843724, LOC103843753, LOC103843824, LOC103843901, LOC103843951, LOC103843975, LOC103843988, LOC103843996, LOC103844034, LOC103844040, LOC103844078, LOC103844239, LOC103844240, LOC103844244, LOC103844387, LOC103844448, LOC103844470,
LOC103844497, LOC103844545, LOC103844589, LOC103844606, LOC103844685, LOC103844721, LOC103844736, LOC103844748, LOC103844755, LOC103844805, LOC103844839, LOC103844889, LOC103844903, LOC103845028, LOC103845052, LOC103845084, LOC103845107, LOC103845147, LOC103845153, LOC103845155, LOC103845186, LOC103845347, LOC103845491, LOC103845522, LOC103845574,
LOC103845584, LOC103845608, LOC103845630, LOC103845638, LOC103845669, LOC103845766, LOC103845772, LOC103845833, LOC103845838, LOC103845893, LOC103845940, LOC103845975, LOC103846039, LOC103846060, LOC103846105, LOC103846123, LOC103846124, LOC103846144, LOC103846194, LOC103846231, LOC103846447, LOC103846456, LOC103846501, LOC103846530, LOC103846577,
LOC103846579, LOC103846605, LOC103846627, LOC103846720, LOC103846774, LOC103846871, LOC103846874, LOC103846890, LOC103846909, LOC103846911, LOC103846976, LOC103846995, LOC103847033, LOC103847112, LOC103847206, LOC103847216, LOC103847326, LOC103847343, LOC103847491, LOC103847508, LOC103847527, LOC103847560, LOC103847585, LOC103847596, LOC103847647,
LOC103847759, LOC103847762, LOC103847763, LOC103847797, LOC103847941, LOC103847993, LOC103847996, LOC103848058, LOC103848087, LOC103848119, LOC103848133, LOC103848181, LOC103848186, LOC103848225, LOC103848247, LOC103848270, LOC103848287, LOC103848289, LOC103848416, LOC103848588, LOC103848648, LOC103848740, LOC103848898, LOC103848902, LOC103848936,
LOC103848946, LOC103848961, LOC103848998, LOC103848999, LOC103849082, LOC103849095, LOC103849176, LOC103849223, LOC103849226, LOC103849235, LOC103849334, LOC103849381, LOC103849403, LOC103849526, LOC103849610, LOC103849643, LOC103849682, LOC103849718, LOC103849732, LOC103849745, LOC103849753, LOC103849797, LOC103849901, LOC103849907, LOC103849915,
LOC103850014, LOC103850032, LOC103850082, LOC103850096, LOC103850109, LOC103850131, LOC103850264, LOC103850283, LOC103850316, LOC103850379, LOC103850501, LOC103850514, LOC103850551, LOC103850609, LOC103850731, LOC103850827, LOC103850888, LOC103850904, LOC103850964, LOC103850996, LOC103851021, LOC103851022, LOC103851065, LOC103851070, LOC103851098,
LOC103851198, LOC103851286, LOC103851290, LOC103851381, LOC103851407, LOC103851415, LOC103851438, LOC103851448, LOC103851461, LOC103851551, LOC103851557, LOC103851624, LOC103851649, LOC103851688, LOC103851702, LOC103851707, LOC103851750, LOC103851773, LOC103851815, LOC103851895, LOC103851922, LOC103852064, LOC103852105, LOC103852249, LOC103852255,
LOC103852372, LOC103852373, LOC103852387, LOC103852398, LOC103852441, LOC103852571, LOC103852590, LOC103852726, LOC103852736, LOC103852865, LOC103852942, LOC103853048, LOC103853064, LOC103853065, LOC103853076, LOC103853077, LOC103853091, LOC103853154, LOC103853178, LOC103853179, LOC103853211, LOC103853233, LOC103853333, LOC103853375, LOC103853390,
LOC103853399, LOC103853402, LOC103853409, LOC103853435, LOC103853449, LOC103853454, LOC103853511, LOC103853648, LOC103853822, LOC103853851, LOC103853875, LOC103853914, LOC103853939, LOC103853986, LOC103853993, LOC103854005, LOC103854006, LOC103854008, LOC103854101, LOC103854103, LOC103854114, LOC103854216, LOC103854294, LOC103854299, LOC103854430,
LOC103854507, LOC103854631, LOC103854780, LOC103854793, LOC103854824, LOC103854829, LOC103854884, LOC103854906, LOC103854912, LOC103854963, LOC103854964, LOC103854970, LOC103855044, LOC103855046, LOC103855094, LOC103855110, LOC103855129, LOC103855141, LOC103855159, LOC103855217, LOC103855272, LOC103855363, LOC103855377, LOC103855404, LOC103855426,
LOC103855489, LOC103855490, LOC103855504, LOC103855509, LOC103855529, LOC103855534, LOC103855589, LOC103855704, LOC103855732, LOC103855807, LOC103855846, LOC103855872, LOC103855888, LOC103855889, LOC103855966, LOC103856046, LOC103856111, LOC103856164, LOC103856272, LOC103856386, LOC103856446, LOC103856468, LOC103856488, LOC103856490, LOC103856492,
LOC103856607, LOC103856688, LOC103856729, LOC103856820, LOC103856974, LOC103857032, LOC103857040, LOC103857155, LOC103857183, LOC103857238, LOC103857255, LOC103857325, LOC103857339, LOC103857352, LOC103857395, LOC103857546, LOC103857554, LOC103857748, LOC103857823, LOC103857963, LOC103857969, LOC103857973, LOC103857974, LOC103857980, LOC103858039,
LOC103858128, LOC103858157, LOC103858465, LOC103858507, LOC103858510, LOC103858751, LOC103858784, LOC103858816, LOC103858870, LOC103858923, LOC103858967, LOC103859040, LOC103859083, LOC103859091, LOC103859103, LOC103859112, LOC103859114, LOC103859142, LOC103859211, LOC103859237, LOC103859238, LOC103859297, LOC103859453, LOC103859519, LOC103859563,
LOC103859564, LOC103859648, LOC103859711, LOC103859733, LOC103859797, LOC103859933, LOC103860008, LOC103860087, LOC103860131, LOC103860134, LOC103860260, LOC103860377, LOC103860451, LOC103860476, LOC103860488, LOC103860491, LOC103860531, LOC103860535, LOC103860599, LOC103860605, LOC103860624, LOC103860677, LOC103860685, LOC103860689, LOC103860765,
LOC103860783, LOC103860795, LOC103860902, LOC103860942, LOC103861036, LOC103861079, LOC103861132, LOC103861227, LOC103861276, LOC103861295, LOC103861349, LOC103861354, LOC103861386, LOC103861436, LOC103861438, LOC103861487, LOC103861513, LOC103861552, LOC103861720, LOC103861721, LOC103861847, LOC103861969, LOC103861983, LOC103862144, LOC103862195,
LOC103862211, LOC103862239, LOC103862253, LOC103862283, LOC103862332, LOC103862417, LOC103862506, LOC103862606, LOC103862620, LOC103862622, LOC103862660, LOC103862666, LOC103862690, LOC103862737, LOC103862765, LOC103862811, LOC103862881, LOC103862918, LOC103863029, LOC103863049, LOC103863135, LOC103863166, LOC103863196, LOC103863238, LOC103863242,
LOC103863253, LOC103863281, LOC103863289, LOC103863377, LOC103863551, LOC103863564, LOC103863574, LOC103863593, LOC103863774, LOC103863829, LOC103863880, LOC103863886, LOC103863949, LOC103863955, LOC103863963, LOC103863978, LOC103864031, LOC103864115, LOC103864121, LOC103864242, LOC103864306, LOC103864337, LOC103864461, LOC103864475, LOC103864476,
LOC103864478, LOC103864488, LOC103864665, LOC103864674, LOC103864682, LOC103864723, LOC103864734, LOC103864773, LOC103864778, LOC103864818, LOC103864922, LOC103865031, LOC103865036, LOC103865058, LOC103865143, LOC103865148, LOC103865236, LOC103865291, LOC103865293, LOC103865463, LOC103865496, LOC103865532, LOC103865538, LOC103865606, LOC103865620,
LOC103865679, LOC103865738, LOC103865739, LOC103865840, LOC103865880, LOC103865886, LOC103865891, LOC103865902, LOC103866031, LOC103866034, LOC103866041, LOC103866083, LOC103866143, LOC103866230, LOC103866231, LOC103866256, LOC103866271, LOC103866280, LOC103866282, LOC103866440, LOC103866477, LOC103866493, LOC103866494, LOC103866551, LOC103866722,
LOC103866805, LOC103866823, LOC103866959, LOC103866968, LOC103867051, LOC103867079, LOC103867171, LOC103867204, LOC103867226, LOC103867233, LOC103867412, LOC103867416, LOC103867448, LOC103867469, LOC103867470, LOC103867583, LOC103867601, LOC103867602, LOC103867603, LOC103867725, LOC103867912, LOC103867951, LOC103867988, LOC103867989, LOC103868035,
LOC103868079, LOC103868187, LOC103868222, LOC103868259, LOC103868265, LOC103868277, LOC103868346, LOC103868428, LOC103868441, LOC103868447, LOC103868453, LOC103868539, LOC103868596, LOC103868650, LOC103868684, LOC103868718, LOC103868730, LOC103868732, LOC103868789, LOC103868801, LOC103868819, LOC103868885, LOC103869035, LOC103869049, LOC103869065,
LOC103869130, LOC103869222, LOC103869232, LOC103869236, LOC103869278, LOC103869299, LOC103869315, LOC103869330, LOC103869351, LOC103869406, LOC103869416, LOC103869488, LOC103869532, LOC103869535, LOC103869640, LOC103869649, LOC103869687, LOC103869690, LOC103869793, LOC103869797, LOC103869880, LOC103869924, LOC103869960, LOC103870130, LOC103870139,
LOC103870152, LOC103870168, LOC103870175, LOC103870189, LOC103870198, LOC103870282, LOC103870316, LOC103870387, LOC103870423, LOC103870445, LOC103870446, LOC103870501, LOC103870507, LOC103870570, LOC103870620, LOC103870741, LOC103870775, LOC103870788, LOC103870804, LOC103870814, LOC103870854, LOC103870862, LOC103870895, LOC103870898, LOC103870974,
LOC103870975, LOC103871029, LOC103871030, LOC103871060, LOC103871117, LOC103871123, LOC103871128, LOC103871156, LOC103871177, LOC103871228, LOC103871247, LOC103871273, LOC103871300, LOC103871324, LOC103871390, LOC103871402, LOC103871407, LOC103871479, LOC103871483, LOC103871486, LOC103871668, LOC103871674, LOC103871676, LOC103871722, LOC103871781,
LOC103871825, LOC103871836, LOC103871980, LOC103872154, LOC103872180, LOC103872216, LOC103872262, LOC103872276, LOC103872300, LOC103872460, LOC103872523, LOC103872531, LOC103872544, LOC103872566, LOC103872670, LOC103872704, LOC103872767, LOC103872772, LOC103872789, LOC103872819, LOC103872820, LOC103872853, LOC103872866, LOC103872900, LOC103872960,
LOC103872983, LOC103873008, LOC103873082, LOC103873092, LOC103873116, LOC103873164, LOC103873240, LOC103873333, LOC103873339, LOC103873351, LOC103873416, LOC103873505, LOC103873508, LOC103873527, LOC103873602, LOC103873628, LOC103873710, LOC103873719, LOC103873723, LOC103873731, LOC103873745, LOC103873770, LOC103873781, LOC103873792, LOC103873871,
LOC103873904, LOC103873959, LOC103874033, LOC103874059, LOC103874092, LOC103874292, LOC103874313, LOC103874314, LOC103874326, LOC103874362, LOC103874366, LOC103874383, LOC103874414, LOC103874432, LOC103874479, LOC103874487, LOC103874494, LOC103874529, LOC103874577, LOC103874603, LOC103874635, LOC103874655, LOC103874666, LOC103874690, LOC103874718,
LOC103874724, LOC103874730, LOC103874751, LOC103874862, LOC103874929, LOC103874956, LOC103874978, LOC103874998, LOC103875078, LOC103875164, LOC103875184, LOC103875196, LOC103875279, LOC103875336, LOC103875369, LOC103875416, TRNAA-UGC, TRNAE-CUC, TRNAH-GUG, TRNAK-CUU, TRNAP-UGG, TRNAR-ACG, TRNAT-UGU, TRNAV-CAC, TRNAY-GUA
